UDP-alpha-D-xylose biosynthesis in Methylorubrum rhodinum

Class: Nucleotide-sugar biosynthesis. Proteins placed by automatic annotation (unreviewed entries).

Other members. Genes: HNR00_002644 (A0A840ZLY3)
